L-arabinan degradation in Paraflavitalea soli

Class: Glycan metabolism. Proteins placed by automatic annotation (unreviewed entries).

Other members. Genes: D3H65_00325 (A0A3B7MZD6)
